(R)-pantothenate biosynthesis in Companilactobacillus pabuli

Class: Cofactor biosynthesis. Proteins placed by automatic annotation (unreviewed entries).

Sub-pathway: (R)-pantoate from 3-methyl-2-oxobutanoate
Step 2 of 2: 2-dehydropantoate 2-reductase (EC 1.1.1.169). Genes: G6534_09710 (A0A7L7KYL4)
  (R)-pantoate + NADP(+) = 2-dehydropantoate + NADPH + H(+) [RHEA:16233]
